One subsystem of AGORA2 Brachyspira pilosicoli WesB, a genome-scale metabolic model of Brachyspira pilosicoli WesB, version 2.01: 8 reactions and 22 genes.

- 3,4-Dihydroxymandelaldehyde + H+ + NADH ⇌ 3,4-Dihydroxyphenylethyleneglycol + NAD+ in the cytosol. 3, 4-Dihydroxyphenylethyleneglycol:NAD+ Oxidoreductase (EC 1.1.1.1), encoded by WESB_RS10345 or WESB_RS10515 or WESB_RS02525 or WP_014933464.1 or WESB_RS08905 or WESB_RS12025 or WP_014932115.1 or WP_013244005.1.
- L-Arogenate + NAD+ ⇌ CO2 + NADH + L-tyrosine in the cytosol. Arogenate dehydrogenase (NAD+) (EC 1.3.1.43), encoded by 1161918.5.178_24.peg.
- S-Adenosyl-L-methionine + NADPH + L-tyrosine ⇌ 5-Deoxyadenosine + H+ + Iminoglycine + L-methionine + NADP+ + p-Cresol in the cytosol. 2-iminoacetate synthase, encoded by 1161918.5.214.peg.
- 2-Oxoglutarate + L-tyrosine ⇌ 3-(4-hydroxyphenyl)pyruvate + L-glutamate in the cytosol. Tyrosine Transaminase (EC 2.6.1.1, 2.6.1.5, 2.6.1.57, 2.6.1.9), encoded by 1161918.5.1243_21.peg or 1161918.5.1386_20.peg or 1161918.5.386_21.peg.
- 2 3-(4-hydroxyphenyl)pyruvate + O2 → 2 4-hydroxyphenylacetate + 2 CO2 in the cytosol. 4-Hydroxyphenylpyruvate:oxygen oxidoreductase (decarboxylating), encoded by WP_014933835.1.
- NAD+ + Prephenate → 3-(4-hydroxyphenyl)pyruvate + CO2 + NADH in the cytosol. prephenate dehydrogenase (EC 1.3.1.12), encoded by 1161918.5.178_24.peg.
- NADP+ + Prephenate → 3-(4-hydroxyphenyl)pyruvate + CO2 + NADPH in the cytosol. PrephenateNADP+ oxidoreductase(decarboxylating) (EC 1.3.1.13), encoded by WESB_RS04415 or WP_014932735.1.
- ATP + H+ + Protein tyrosine ⇌ Protein Tyrosine Phosphate + ADP in the cytosol. ATP:[protein]-L-tyrosine O-phosphotransferase (receptor-type), encoded by WP_014933856.1 or (WP_013243274.1 or WP_013245148.1 or WP_014933277.1 or WP_013244162.1 or WP_013243113.1).

Genes: 1161918.5.214.peg, WESB_RS10345, WESB_RS10515, WESB_RS02525, WP_014933464.1, WESB_RS08905, WESB_RS12025, WP_014932115.1, WP_013244005.1, WP_014933835.1, 1161918.5.178_24.peg, WESB_RS04415, WP_014932735.1, WP_014933856.1, WP_013243274.1, WP_013245148.1, WP_014933277.1, WP_013244162.1, WP_013243113.1, 1161918.5.1243_21.peg, 1161918.5.1386_20.peg, 1161918.5.386_21.peg

Subsystem: Tyrosine metabolism